Organism: Brochothrix thermosphacta BI, genome GCF_002381265.1 (Bacilli); 1 of 33 orthologous groups of one pathway present.

- Rpl7Ae, Ribosomal protein L7Ae (RNA K-turn-binding protein) (COG1358): CNY62_RS12495 (WP_029090924.1, 103 aa)
Not found in this genome: RPP1A (COG2058), RPL13 (COG4352), RPL14A (COG2163), RPL15A (COG1632), RPL18A (COG1727), RPL19A (COG2147), RPL20A (COG2157), RPL21A (COG2139), RPL24A (COG2075), RPL30E (COG1911), RPL31A (COG2097), Rpl32e (COG1717), RPL34A (COG2174), Rpl35A (COG2451), RPL43A (COG1997), RPL37A (COG2126), RPL39 (COG2167), RPL40A (COG1552), RPL42A (COG1631), RPS3A (COG1890), RPS4A (COG1471), RPS6A (COG2125), RPS8A (COG2007), RPS17A (COG1383), RPS19A (COG2238), RPS24A (COG2004), RPS25 (COG4901), RPS26B (COG4830), RPS27ae (COG1998), RPS27A (COG2051), RPS28A (COG2053), RPS30 (COG4919)

Pathway or system: Archaeal ribosomal proteins.
